5-phospho-alpha-D-ribose 1-diphosphate biosynthesis in Allolucifera butyrica

Class: Metabolic intermediate biosynthesis. Proteins placed by automatic annotation (unreviewed entries).

Sub-pathway: 5-phospho-alpha-D-ribose 1-diphosphate from D-ribose 5-phosphate (route I)
Step 1 of 1: ribose-phosphate diphosphokinase (EC 2.7.6.1). Genes: prs (LUCI_1791, A0A498R610)
  D-ribose 5-phosphate + ATP = 5-phospho-alpha-D-ribose 1-diphosphate + AMP + H(+) [RHEA:15609]
